Organism: Mus musculus (translated from human by orthology)

Regulation collected from pathway and interaction resources:
1. Ar (Androgen receptor) regulates transcription of [this gene product] [HTRIdb; PMID 20610535]

Target: Gask1b
Identifier: Q3UPI1
Protein name: Golgi-associated kinase 1B